NADH dehydrogenase in Ruegeria pomeroyi DSS-3

Genome GCF_000011965.2 (Alphaproteobacteria); 15 of 15 orthologous groups present.

- NuoB, NADH:ubiquinone oxidoreductase 20 kD subunit (chain B) or related Fe-S oxidoreductase (COG0377; EC 7.1.1.2): SPO_RS14145 (WP_030003237.1, 177 aa)
  a ubiquinone + NADH + 5 H(+)(in) = a ubiquinol + NAD(+) + 4 H(+)(out)
- NuoD, NADH:ubiquinone oxidoreductase 49 kD subunit (chain D) (COG0649; EC 7.1.1.2): SPO_RS14130 (WP_144084070.1, 404 aa)
  a ubiquinone + NADH + 5 H(+)(in) = a ubiquinol + NAD(+) + 4 H(+)(out)
- NuoK, NADH:ubiquinone oxidoreductase subunit 11 or 4L (chain K) (COG0713; EC 7.1.1.2): SPO_RS14050 (WP_011048465.1, 101 aa)
  a ubiquinone + NADH + 5 H(+)(in) = a ubiquinol + NAD(+) + 4 H(+)(out)
- NuoA, NADH:ubiquinone oxidoreductase subunit 3 (chain A) (COG0838; EC 7.1.1.2): SPO_RS14150 (WP_011048485.1, 121 aa)
  a ubiquinone + NADH + 5 H(+)(in) = a ubiquinol + NAD(+) + 4 H(+)(out)
- NuoJ, NADH:ubiquinone oxidoreductase subunit 6 (chain J) (COG0839; EC 7.1.1.2): SPO_RS14055 (WP_011048466.1, 200 aa)
  a ubiquinone + NADH + 5 H(+)(in) = a ubiquinol + NAD(+) + 4 H(+)(out)
- NuoC, NADH:ubiquinone oxidoreductase 27 kD subunit (chain C) (COG0852; EC 7.1.1.2): SPO_RS14140 (WP_011048483.1, 200 aa)
  a ubiquinone + NADH + 5 H(+)(in) = a ubiquinol + NAD(+) + 4 H(+)(out)
- NuoH, NADH:ubiquinone oxidoreductase subunit 1 (chain H) (COG1005; EC 7.1.1.2): SPO_RS14080 (WP_011048471.1, 345 aa)
  a ubiquinone + NADH + 5 H(+)(in) = a ubiquinol + NAD(+) + 4 H(+)(out)
- NuoN, NADH:ubiquinone oxidoreductase subunit 2 (chain N) (COG1007; EC 7.1.1.2): SPO_RS14035 (WP_011048462.1, 480 aa)
  a ubiquinone + NADH + 5 H(+)(in) = a ubiquinol + NAD(+) + 4 H(+)(out)
- NuoM, NADH:ubiquinone oxidoreductase subunit 4 (chain M) (COG1008; EC 7.1.1.2): SPO_RS14040 (WP_011048463.1, 513 aa)
  a ubiquinone + NADH + 5 H(+)(in) = a ubiquinol + NAD(+) + 4 H(+)(out)
- NuoL, Membrane H+-translocase/NADH:ubiquinone oxidoreductase subunit 5 (chain L)/Multisubunit Na+/H+ antiporter, MnhA subunit (COG1009; EC 7.1.1.2): SPO_RS14045 (WP_011048464.1, 714 aa), SPO_RS14680 (WP_011048593.1, 969 aa)
  a ubiquinone + NADH + 5 H(+)(in) = a ubiquinol + NAD(+) + 4 H(+)(out)
- NuoG, NADH dehydrogenase/NADH:ubiquinone oxidoreductase 75 kD subunit (chain G) (COG1034; EC 7.1.1.2): SPO_RS14090 (WP_011048473.1, 674 aa)
  a ubiquinone + NADH + 5 H(+)(in) = a ubiquinol + NAD(+) + 4 H(+)(out)
- NuoI, Formate hydrogenlyase subunit 6/NADH:ubiquinone oxidoreductase 23 kD subunit (chain I) (COG1143; EC 7.1.1.2): SPO_RS14070 (WP_011048469.1, 164 aa)
  a ubiquinone + NADH + 5 H(+)(in) = a ubiquinol + NAD(+) + 4 H(+)(out)
- NuoF, NADH:ubiquinone oxidoreductase, NADH-binding 51 kD subunit (chain F) (COG1894; EC 7.1.1.2): SPO_RS04200 (WP_011046582.1, 567 aa), SPO_RS07915 (WP_011047292.1, 560 aa), SPO_RS14105 (WP_011048476.1, 432 aa)
  a ubiquinone + NADH + 5 H(+)(in) = a ubiquinol + NAD(+) + 4 H(+)(out)
- NuoE, NADH:ubiquinone oxidoreductase 24 kD subunit (chain E) (COG1905; EC 7.1.1.2): SPO_RS04200 (WP_011046582.1, 567 aa), SPO_RS07915 (WP_011047292.1, 560 aa), SPO_RS14120 (WP_011048479.1, 414 aa)
  a ubiquinone + NADH + 5 H(+)(in) = a ubiquinol + NAD(+) + 4 H(+)(out)
- NDUFA12, NADH:ubiquinone oxidoreductase NDUFA12 subunit (Leigh syndrome) (COG3761): SPO_RS05065 (WP_011046754.1, 127 aa)
